Apoptosis - multiple species - Gambusia affinis (western mosquitofish)
KEGG pathway gaf04215
Organism: Gambusia affinis (western mosquitofish) (Eukaryotes > Animals > Fishes > other Teleostei)
Genes are placed on KEGG's reference pathway by orthology. The organism may not use every step.
Class: Cellular Processes > Cell growth and death

## Interactions and regulation (reference wiring, genes placed by orthology)
  Key: -> activation, -| inhibition, => induced expression, =| repressed expression, --- binding, -+- dissociation, ..> indirect effect, -/- lost interaction, ... state change.
  tnfrsf1a/si:ch211-112c15.8 -> fadd
  fadd -> casp10 group (casp10, 122840676 [CASP8], 122840680 [CASP8], 122840684 [CASP8], 122840687 [CASP8], 122841345 [CASP8])
  casp10 group -> casp17/casp7
  122842509 [BCL2L11] -| bcl2b/bcl2l1
  bcl2b/bcl2l1 -| zgc:153993/122821472 [BAX]/122821473 [BAX]
  122832355 [DIABLO]/122832356 [DIABLO]/122832360 [DIABLO] -| birc2 group (birc2, xiap, birc5a, 122827657 [BIRC5], 122833711 [BIRC5], 122833717 [BIRC5], 122833745 [BIRC5])
  birc2 group -| casp9; casp17/casp7; casp3a/122837161 [CASP3]
  casp9 -> casp17/casp7; casp3a/122837161 [CASP3]
  122845789 [HTRA2] -| birc2 group
  septin4b/septin4a -| birc2 group
  122839963 [CYC] group (122839963 [CYC], 122839964 [CYC], 122842717 [CYC], 122843364 [CYC]) -> apaf1
  apaf1 -> casp9
  mapk8b group (mapk8b, mapk9, mapk8a, mapk10) -> apaf1 (indirect effect)
  birc7 -| casp17/casp7
  ngfra/ngfrb/nradd -> fadd

## Genes
  apaf1 (122826177): apoptotic protease-activating factor [K02084]
  zgc:153993 (122819457): apoptosis regulator BAX [K02159]
  122821472: apoptosis regulator BAX-like isoform X1 [K02159]
  122821473: apoptosis regulator BAX-like [K02159]
  bcl2b (122841204): apoptosis regulator Bcl-2 [K02161]
  casp3a (122830167): caspase-3a [K02187; EC 3.4.22.56]
  122837161: caspase-3-like isoform X1 [K02187; EC 3.4.22.56]
  fadd (122845769): FAS-associated death domain protein [K02373]
  boka (122838178): Bcl-2-related ovarian killer protein [K02561]
  bokb (122841147): Bcl-2-related ovarian killer protein [K02561]
  ngfra (122821945): tumor necrosis factor receptor superfamily member 16 [K02583]
  ngfrb (122823564): nerve growth factor receptor b [K02583]
  nradd (122831474): tumor necrosis factor receptor superfamily member 16 [K02583]
  tnfrsf1a (122831012): tumor necrosis factor receptor superfamily member 1A [K03158]
  si:ch211-112c15.8 (122836214): tumor necrosis factor receptor superfamily member 1A isoform X1 [K03158]
  casp17 (122819312): caspase-3 [K04397; EC 3.4.22.60]
  casp7 (122823254): caspase-7 [K04397; EC 3.4.22.60]
  casp10 (122840130): caspase-8 isoform X1 [K04398; EC 3.4.22.61]
  122840676: caspase-8-like isoform X1 [K04398; EC 3.4.22.61]
  122840680: caspase-8-like isoform X1 [K04398; EC 3.4.22.61]
  122840684: caspase-8-like [K04398; EC 3.4.22.61]
  122840687: caspase-8-like isoform X1 [K04398; EC 3.4.22.61]
  122841345: caspase-8-like [K04398; EC 3.4.22.61]
  casp9 (122831022): caspase-9 [K04399; EC 3.4.22.62]
  mapk8b (122823403): mitogen-activated protein kinase 8 isoform X1 [K04440; EC 2.7.11.24]
  mapk9 (122836543): mitogen-activated protein kinase 9 isoform X1 [K04440; EC 2.7.11.24]
  mapk8a (122842229): mitogen-activated protein kinase 8 isoform X1 [K04440; EC 2.7.11.24]
  mapk10 (122846859): mitogen-activated protein kinase 10 isoform X1 [K04440; EC 2.7.11.24]
  bcl2l1 (122830652): bcl-2-like protein 1 [K04570]
  xiap (122837308): E3 ubiquitin-protein ligase XIAP [K04725; EC 2.3.2.27]
  becn1 (122822878): beclin-1 [K08334]
  122845789: serine protease HTRA2, mitochondrial-like [K08669; EC 3.4.21.108]
  birc5a (122823709): baculoviral IAP repeat-containing protein 5a [K08731]
  122827657: baculoviral IAP repeat-containing protein 5.1-like [K08731]
  122833711: baculoviral IAP repeat-containing protein 5.1-A-like [K08731]
  122833717: baculoviral IAP repeat-containing protein 5.1-A-like [K08731]
  122833745: baculoviral IAP repeat-containing protein 5.1-A-like [K08731]
  122839963: cytochrome c-b-like [K08738]
  122839964: cytochrome c-b [K08738]
  122842717: cytochrome c [K08738]
  122843364: cytochrome c iso-1/iso-2-like [K08738]
  122832355: diablo homolog, mitochondrial-like [K10522]
  122832356: diablo homolog, mitochondrial-like [K10522]
  122832360: diablo homolog, mitochondrial-like [K10522]
  birc6 (122842358): baculoviral IAP repeat-containing protein 6 isoform X1 [K10586; EC 2.3.2.23]
  birc2 (122844404): baculoviral IAP repeat-containing protein 2 isoform X1 [K16060]
  birc7 (122838067): baculoviral IAP repeat-containing protein 7 [K16061]
  122842509: Bcl-2-like protein 11 [K16341]
  septin4b (122833172): septin 4b isoform X1 [K16943]
  septin4a (122844797): septin 4a [K16943]
